Pentose phosphate pathway in Platysternon megacephalum

Class: Carbohydrate degradation. Proteins placed by automatic annotation (unreviewed entries).

Sub-pathway: D-ribose 5-phosphate from D-ribulose 5-phosphate (non-oxidative stage)
Step 1 of 1: ribose-5-phosphate isomerase (EC 5.3.1.6). Genes: DR999_PMT23566 (A0A4D9DJB5)
  aldehydo-D-ribose 5-phosphate = D-ribulose 5-phosphate [RHEA:14657]

Sub-pathway: D-glyceraldehyde 3-phosphate and beta-D-fructose 6-phosphate from D-ribose 5-phosphate and D-xylulose 5-phosphate (non-oxidative stage)
Step 2 of 3: transaldolase (EC 2.2.1.2). Genes: DR999_PMT23596 (A0A4D9DBF9), DR999_PMT16617 (A0A4D9E1T6)
  D-sedoheptulose 7-phosphate + D-glyceraldehyde 3-phosphate = D-erythrose 4-phosphate + beta-D-fructose 6-phosphate [RHEA:17053]

Sub-pathway: D-ribulose 5-phosphate from D-glucose 6-phosphate (oxidative stage)
Step 1 of 3: glucose-6-phosphate dehydrogenase (NADP(+)) (EC 1.1.1.49); glucose-6-phosphate dehydrogenase [NAD(P)(+)] (EC 1.1.1.363). Genes: DR999_PMT21420 (A0A4D9DPN1)
  D-glucose 6-phosphate + NADP(+) = 6-phospho-D-glucono-1,5-lactone + NADPH + H(+) [RHEA:15841]
Step 2 of 3: 6-phosphogluconolactonase (EC 3.1.1.31). Genes: DR999_PMT21378 (A0A4D9DP86)
  6-phospho-D-glucono-1,5-lactone + H2O = 6-phospho-D-gluconate + H(+) [RHEA:12556]
Step 2 of 3: 6-phosphogluconolactonase (EC 3.1.1.31); glucose-6-phosphate dehydrogenase (NADP(+)) (EC 1.1.1.49); glucose-6-phosphate dehydrogenase [NAD(P)(+)] (EC 1.1.1.363); glucose 1-dehydrogenase [NAD(P)(+)] (EC 1.1.1.47). Genes: DR999_PMT02943 (A0A4D9EZW3)
  6-phospho-D-glucono-1,5-lactone + H2O = 6-phospho-D-gluconate + H(+) [RHEA:12556]
  D-glucose 6-phosphate + NADP(+) = 6-phospho-D-glucono-1,5-lactone + NADPH + H(+) [RHEA:15841]
  D-glucose 6-phosphate + NAD(+) = 6-phospho-D-glucono-1,5-lactone + NADH + H(+) [RHEA:38215]
  D-galactose 6-phosphate + NAD(+) = 6-phospho-D-galactono-1,5-lactone + NADH + H(+) [RHEA:62076]
  2-deoxy-D-glucose 6-phosphate + NADP(+) = 2-deoxy-6-phospho-D-glucono-1,5-lactone + NADPH + H(+) [RHEA:62068]
  2-deoxy-D-glucose 6-phosphate + NAD(+) = 2-deoxy-6-phospho-D-glucono-1,5-lactone + NADH + H(+) [RHEA:62064]
  D-glucosamine 6-phosphate + NADP(+) = 2-amino-2-deoxy-6-phospho-D-glucono-1,5-lactone + NADPH + 2 H(+) [RHEA:62088]
  D-glucose + NADP(+) = D-glucono-1,5-lactone + NADPH + H(+) [RHEA:14405]
  D-galactose 6-phosphate + NADP(+) = 6-phospho-D-galactono-1,5-lactone + NADPH + H(+) [RHEA:62072]
  D-glucose 6-sulfate + NADP(+) = 6-sulfo-D-glucono-1,5-lactone + NADPH + H(+) [RHEA:62080]
  D-glucose + NAD(+) = D-glucono-1,5-lactone + NADH + H(+) [RHEA:14293]

Not placed at a step:
Other members. Genes: DR999_PMT23853 (A0A4D9DF83), DR999_PMT23956 (A0A4D9DIL7), DR999_PMT06899 (A0A4D9EV82)
